Pyridoxal 5'-phosphate salvage in Phreatobacter stygius

Class: Cofactor metabolism. Proteins placed by automatic annotation (unreviewed entries).

Sub-pathway: pyridoxal 5'-phosphate from pyridoxine 5'-phosphate
Step 1 of 1: pyridoxal 5'-phosphate synthase (EC 1.4.3.5). Genes: pdxH (E8M01_12925, A0A4D7BAB1)
  pyridoxine 5'-phosphate + O2 = pyridoxal 5'-phosphate + H2O2 [RHEA:15149]
  pyridoxamine 5'-phosphate + O2 + H2O = pyridoxal 5'-phosphate + H2O2 + NH4(+) [RHEA:15817]
